Xanthomonas citri pv. punicae BD0022
====================================

Carbohydrate-active enzymes of this genome, by CAZy family (locus or protein name [GenBank protein]).
Taxonomy ID: 487838
Lineage: cellular organisms; Bacteria; Pseudomonadati; Pseudomonadota; Gammaproteobacteria; Lysobacterales; Lysobacteraceae; Xanthomonas; Xanthomonas citri group; Xanthomonas citri
Glycoside Hydrolases (GH) in 86 proteins; GlycosylTransferases (GT) in 49 proteins; Polysaccharide Lyases (PL) in 6 proteins; Carbohydrate Esterases (CE) in 7 proteins; Carbohydrate-Binding Modules (CBM) in 16 proteins

GH2
  CAI14_12265 [QCZ65252.1]
  CAI14_01745 [QCZ63579.1]
  CAI14_13820 [QCZ65496.1]
  CAI14_14330 [QCZ65571.1]
GH3
  CAI14_09795 [QCZ64844.1]
  CAI14_11540 [QCZ67079.1]
  CAI14_20310 [QCZ66508.1]
  CAI14_12130 [QCZ65229.1]
  CAI14_21800 [QCZ66717.1]
  CAI14_01740 [QCZ63578.1]
GH5
  CAI14_21010 [QCZ66593.1]
  CAI14_09770 [QCZ64841.1]
  CAI14_21000 [QCZ66592.1]
  CAI14_21020 [QCZ66594.1]
GH5+CBM2
  CAI14_15565 [QCZ65774.1]
GH8
  CAI14_00745 [QCZ63419.1]
GH9
  CAI14_09625 [QCZ64819.1]
GH12
  CAI14_00800 (fragment) [QCZ66923.1]
  CAI14_00790 (fragment) [QCZ63427.1]
GH13
  CAI14_16600 (TreY) [QCZ65935.1]
  CAI14_18275 [QCZ66195.1]
  CAI14_15335 [QCZ65738.1]
  CAI14_13320 [QCZ65416.1]
  CAI14_18270 (TreS) [QCZ66194.1]
GH15
  CAI14_01020 [QCZ63462.1]
  CAI14_19430 [QCZ66375.1]
  CAI14_04395 [QCZ64015.1]
GH16
  CAI14_04915 [QCZ64097.1]
GH18
  CAI14_01755 [QCZ63580.1]
GH19
  CAI14_16390 [QCZ65900.1]
  CAI14_05240 [QCZ64154.1]
GH23
  CAI14_07795 [QCZ67015.1]
  CAI14_00480 [QCZ63380.1]
GH23+CBM50
  CAI14_05370 [QCZ64175.1]
  CAI14_03930 [QCZ63941.1]
GH28
  CAI14_14060 [QCZ65538.1]
  CAI14_08135 [QCZ64609.1]
GH29
  CAI14_12275 [QCZ65254.1]
  CAI14_01760 [QCZ63581.1]
GH30
  CAI14_03245 [QCZ63835.1]
GH31
  CAI14_09900 [QCZ67049.1]
GH33
  CAI14_01675 [QCZ66938.1]
GH35
  CAI14_01700 [QCZ63572.1]
  CAI14_06115 [QCZ64296.1]
  CAI14_09905 [QCZ67050.1]
GH37
  CAI14_15630 (TreA) [QCZ65783.1]
GH39
  CAI14_19285 [QCZ66351.1]
GH43+CBM91
  CAI14_18220 [QCZ66186.1]
  CAI14_04855 [QCZ64088.1]
  CAI14_20305 [QCZ66507.1]
  CAI14_20015 [QCZ66466.1]
GH51
  CAI14_04920 [QCZ64098.1]
GH53
  CAI14_12260 [QCZ67087.1]
  CAI14_15815 [QCZ65809.1]
GH73
  CAI14_07175 (FlgJ) [QCZ64458.1]
GH74
  CAI14_09915 [QCZ64860.1]
GH77
  CAI14_16605 [QCZ65936.1]
GH84
  CAI14_18680 [QCZ66258.1]
GH89
  CAI14_13815 [QCZ65495.1]
GH92
  CAI14_15205 [QCZ65714.1]
  CAI14_01705 [QCZ63573.1]
  CAI14_04410 [QCZ64018.1]
GH94
  CAI14_20095 [QCZ66479.1]
GH95
  CAI14_09895 [QCZ64859.1]
GH97
  CAI14_14335 [QCZ65572.1]
GH98+CBM35
  CAI14_13200 [QCZ65393.1]
GH103
  CAI14_21640 [QCZ66693.1]
  CAI14_14055 (MltB) [QCZ65537.1]
GH108
  CAI14_10770 [QCZ65002.1]
GH115
  CAI14_20090 [QCZ66478.1]
GH121
  CAI14_06155 [QCZ66994.1]
GH125
  CAI14_01710 [QCZ63574.1]
GH144
  CAI14_08470 [QCZ64664.1]
GH146
  CAI14_06185 [QCZ64302.1]
GH158
  CAI14_13360 [QCZ65421.1]
GHnc
  CAI14_00100 [QCZ63315.1]
  CAI14_16665 [QCZ65944.1]
  CAI14_05785 [QCZ64244.1]
  CAI14_23105 [QCZ67370.1]
  CAI14_04130 (MltG) [QCZ63975.1]
GT1
  CAI14_05955 [QCZ64272.1]
  CAI14_18635 [QCZ66251.1]
GT2
  CAI14_00680 [QCZ63412.1]
  CAI14_01900 [QCZ63605.1]
  CAI14_05945 [QCZ64270.1]
  CAI14_09380 [QCZ64788.1]
  CAI14_22615 [QCZ66852.1]
  CAI14_18575 [QCZ66240.1]
  CAI14_22175 [QCZ66784.1]
  CAI14_00690 [QCZ63413.1]
  CAI14_00735 [QCZ66921.1]
  CAI14_15530 [QCZ65769.1]
  CAI14_10320 [QCZ64928.1]
GT2+GT2
  CAI14_07035 [QCZ64436.1]
  CAI14_00285 [QCZ63346.1]
GT2+GTnc
  CAI14_01570 [QCZ63551.1]
GT4
  CAI14_03810 [QCZ63924.1]
  CAI14_05890 [QCZ64261.1]
  CAI14_20900 [QCZ66579.1]
  CAI14_00290 [QCZ66911.1]
  CAI14_10280 [QCZ64922.1]
  CAI14_20935 [QCZ66583.1]
  CAI14_10285 [QCZ64923.1]
  CAI14_15195 [QCZ65712.1]
  CAI14_22460 [QCZ66829.1]
GT5
  CAI14_16620 [QCZ65939.1]
GT9
  CAI14_03970 [QCZ63948.1]
GT19
  CAI14_11740 [QCZ65166.1]
GT20
  CAI14_01015 (OtsA) [QCZ63461.1]
GT25
  CAI14_17925 [QCZ66141.1]
GT26
  CAI14_05915 [QCZ66988.1]
GT28
  CAI14_13425 (MurG) [QCZ65433.1]
GT30
  CAI14_15180 [QCZ65709.1]
GT32
  CAI14_09600 [QCZ64815.1]
GT41
  CAI14_03295 [QCZ63841.1]
GT51
  CAI14_01895 [QCZ63604.1]
  CAI14_01575 (MrcB) [QCZ63552.1]
  CAI14_14710 [QCZ65635.1]
  CAI14_04230 (PbpC) [QCZ63992.1]
GT70
  CAI14_05905 [QCZ64264.1]
GT94
  CAI14_05895 [QCZ64262.1]
GT119
  CAI14_13430 (FtsW) [QCZ65434.1]
  CAI14_14065 [QCZ65539.1]
GT121
  CAI14_22170 [QCZ66783.1]
  CAI14_15190 [QCZ65711.1]
GT138
  CAI14_23670 [QCZ67363.1]
GTnc
  CAI14_00645 [QCZ63405.1]
  CAI14_13695 [QCZ65478.1]
PL1
  CAI14_08150 (fragment) [QCZ64610.1]
  CAI14_00475 [QCZ63379.1]
  CAI14_02190 [QCZ63655.1]
PL3
  CAI14_02535 [QCZ63717.1]
PL4
  CAI14_00805 [QCZ63429.1]
PL9
  CAI14_12330 [QCZ65260.1]
CE4
  CAI14_17315 (PuuE) [QCZ66049.1]
CE4+GH153
  CAI14_06250 (PgaB) [QCZ64309.1]
CE9
  CAI14_13785 (NagA) [QCZ65490.1]
CE11
  CAI14_13395 [QCZ65427.1]
CE12
  CAI14_18185 [QCZ66181.1]
CE20
  CAI14_09910 [QCZ67051.1]
  CAI14_20295 [QCZ66505.1]
CBM48+GH13
  CAI14_18265 [QCZ66193.1]
  CAI14_14230 (GlgX) [QCZ65555.1]
  CAI14_16610 (TreZ) [QCZ65937.1]
  CAI14_16615 [QCZ65938.1]
  CAI14_16590 (GlgX) [QCZ65933.1]
CBM50
  CAI14_21930 [QCZ66741.1]
  CAI14_10135 [QCZ64898.1]
  CAI14_22145 [QCZ66778.1]